Citrate cycle (TCA cycle) in Lelliottia amnigena
Subsystem of Lelliottia_amnigena_S31_bc31__testmultiplegenomes_RAST_fbamodel_SEED_model (TheMEMOLab/SalmonMicrobialGenomeAtlas_SMGA), a genome-scale metabolic model of Lelliottia amnigena. It holds 11 reactions and 24 genes.
The model file names no subsystems; reactions are grouped by the subsystem or pathway that their identifiers have in BiGG, VMH, KEGG or MetaCyc, so a group may be only a fragment of its pathway.

reaction | equation | compartment | EC | gene rule | PMID
(S)-malate:NAD+ oxidoreductase | NAD + L-Malate ⇌ NADH + Oxaloacetate + H+ | cytosol_0 | 1.1.1.299, 1.1.1.37 | Lelliottia_amnigena_S31_bc31__testmultiplegenomes.RAST.CDS.2990 or Lelliottia_amnigena_S31_bc31__testmultiplegenomes.RAST.CDS.2991 | -
acetyl CoA oxaloacetate C acetyltransferase thioester hydrolysing | H2O + Acetyl-CoA + Oxaloacetate → CoA + H+ + Citrate | cytosol_0 | 2.3.3.1, 2.3.3.16, 2.3.3.3 | Lelliottia_amnigena_S31_bc31__testmultiplegenomes.RAST.CDS.44 or Lelliottia_amnigena_S31_bc31__testmultiplegenomes.RAST.CDS.43 | -
citrate hydro lyase cis aconitate forming | Citrate ⇌ H2O + cis-Aconitate | cytosol_0 | 4.2.1.3, 4.2.1.4 | (Lelliottia_amnigena_S31_bc31__testmultiplegenomes.RAST.CDS.4535 or Lelliottia_amnigena_S31_bc31__testmultiplegenomes.RAST.CDS.4533 or Lelliottia_amnigena_S31_bc31__testmultiplegenomes.RAST.CDS.4537 or Lelliottia_amnigena_S31_bc31__testmultiplegenomes.RAST.CDS.4536) or Lelliottia_amnigena_S31_bc31__testmultiplegenomes.RAST.CDS.921 | -
isocitrate hydro lyase cis aconitate forming | Isocitrate ⇌ H2O + cis-Aconitate | cytosol_0 | 4.2.1.3 | (Lelliottia_amnigena_S31_bc31__testmultiplegenomes.RAST.CDS.4536 or Lelliottia_amnigena_S31_bc31__testmultiplegenomes.RAST.CDS.4533 or Lelliottia_amnigena_S31_bc31__testmultiplegenomes.RAST.CDS.4537 or Lelliottia_amnigena_S31_bc31__testmultiplegenomes.RAST.CDS.4535) or Lelliottia_amnigena_S31_bc31__testmultiplegenomes.RAST.CDS.921 | -
Succinate:CoA ligase (ADP-forming) | ATP + CoA + Succinate ⇌ ADP + Phosphate + Succinyl-CoA | cytosol_0 | 6.2.1.5 | Lelliottia_amnigena_S31_bc31__testmultiplegenomes.RAST.CDS.32 and Lelliottia_amnigena_S31_bc31__testmultiplegenomes.RAST.CDS.33 | -
succinyl-CoA:enzyme N6-(dihydrolipoyl)lysine S-succinyltransferase | Succinyl-CoA + Dihydrolipoamide ⇌ CoA + S-Succinyldihydrolipoamide | cytosol_0 | 2.3.1.61 | Lelliottia_amnigena_S31_bc31__testmultiplegenomes.RAST.CDS.34 | -
3-Carboxy-1-hydroxypropyl-ThPP:lipoamde | Lipoamide + 3-Carboxy-1-hydroxypropyl-ThPP ⇌ TPP + S-Succinyldihydrolipoamide | cytosol_0 | 1.2.4.2 | Lelliottia_amnigena_S31_bc31__testmultiplegenomes.RAST.CDS.35 or Lelliottia_amnigena_S31_bc31__testmultiplegenomes.RAST.CDS.36 | -
2-Oxoglutarate:Thiamin diphosphate 2-oxidoreductase(decarboxylating | 2-Oxoglutarate + TPP + H+ → CO2 + 3-Carboxy-1-hydroxypropyl-ThPP | cytosol_0 | 1.2.4.2 | Lelliottia_amnigena_S31_bc31__testmultiplegenomes.RAST.CDS.35 or Lelliottia_amnigena_S31_bc31__testmultiplegenomes.RAST.CDS.36 | -
S malate hydro lyase fumarate forming | L-Malate ⇌ H2O + Fumarate | cytosol_0 | 4.2.1.2 | Lelliottia_amnigena_S31_bc31__testmultiplegenomes.RAST.CDS.7574 or (Lelliottia_amnigena_S31_bc31__testmultiplegenomes.RAST.CDS.3843 or Lelliottia_amnigena_S31_bc31__testmultiplegenomes.RAST.CDS.3844 or Lelliottia_amnigena_S31_bc31__testmultiplegenomes.RAST.CDS.3842) or (Lelliottia_amnigena_S31_bc31__testmultiplegenomes.RAST.CDS.3849 or Lelliottia_amnigena_S31_bc31__testmultiplegenomes.RAST.CDS.3848 or Lelliottia_amnigena_S31_bc31__testmultiplegenomes.RAST.CDS.3850) | -
Isocitrate:NADP+ oxidoreductase (decarboxylating) | NADP + Isocitrate ⇌ NADPH + H+ + Oxalosuccinate | cytosol_0 | 1.1.1.42 | Lelliottia_amnigena_S31_bc31__testmultiplegenomes.RAST.CDS.4280 or Lelliottia_amnigena_S31_bc31__testmultiplegenomes.RAST.CDS.4282 or Lelliottia_amnigena_S31_bc31__testmultiplegenomes.RAST.CDS.4281 | -
oxalosuccinate carboxy lyase 2 oxoglutarate forming | H+ + Oxalosuccinate → CO2 + 2-Oxoglutarate | cytosol_0 | 1.1.1.42, 4.1.1.- | Lelliottia_amnigena_S31_bc31__testmultiplegenomes.RAST.CDS.4280 or Lelliottia_amnigena_S31_bc31__testmultiplegenomes.RAST.CDS.4282 or Lelliottia_amnigena_S31_bc31__testmultiplegenomes.RAST.CDS.4281 | -